Nucleotide excision repair - Candidatus Phytoplasma ziziphi
KEGG pathway pzi03420
Organism: Candidatus Phytoplasma ziziphi (Prokaryotes > Bacteria > Mycoplasmatota > Phytoplasma)
Genes are placed on KEGG's reference pathway by orthology. The organism may not use every step.
Class: Genetic Information Processing > Replication and repair

## Genes
* CWO85_03445: excinuclease ABC subunit UvrA [K03701]
* CWO85_03450: excinuclease ABC subunit B [K03702]
* CWO85_02745: hypothetical protein [K03657; EC 5.6.2.4]
* CWO85_03540: DNA ligase (NAD(+)) LigA [K01972; EC 6.5.1.2]
